# Selenocompound metabolism - Osmia lignaria (orchard mason bee)
KEGG pathway olg00450
Organism: Osmia lignaria (orchard mason bee) (Eukaryotes > Animals > Insects > Hymenoptera)
The steps and any description are KEGG's general ones. This genome's genes are matched to them by orthology.
Class: Metabolism > Metabolism of other amino acids

Reactions
* Hydrogen selenide => Selenophosphoric acid. ATP + Hydrogen selenide + H2O <=> AMP + Selenophosphoric acid + Orthophosphate (R03595, EC 2.7.9.3). Catalysed by selenide, water dikinase: 117602064.
* O-Phosphoseryl-tRNA(Sec) + Selenophosphoric acid => L-Selenocysteinyl-tRNA(Sec). O-Phosphoseryl-tRNA(Sec) + Selenophosphoric acid + H2O <=> L-Selenocysteinyl-tRNA(Sec) + 2 Orthophosphate (R08224, EC 2.9.1.2). Catalysed by O-phospho-L-seryl-tRNASec:L-selenocysteinyl-tRNA synthase: 117604083.
* Selenate => Adenylyl selenate. ATP + Selenate <=> Diphosphate + Adenylyl selenate (R04929, EC 2.7.7.4). Catalysed by 3'-phosphoadenosine 5'-phosphosulfate synthase: 117606424, 117608639.
* Se-Methyl-L-selenocysteine => Methaneselenol. Se-Methyl-L-selenocysteine + H2O <=> Pyruvate + Ammonia + Methaneselenol (R09366, EC 4.4.1.1, 4.4.1.13). Catalysed by kynurenine---oxoglutarate transaminase / cysteine-S-conjugate beta-lyase / glutamine---phenylpyruvate transaminase: 117605209; cystathionine gamma-lyase: 117605730.
* Se-Methyl-L-selenocysteine => Methylselenopyruvate. Se-Methyl-L-selenocysteine + 4-Methylthio-2-oxobutanoic acid <=> Methylselenopyruvate + L-Methionine (R09373, EC 2.6.1.-). Catalysed by kynurenine---oxoglutarate transaminase / cysteine-S-conjugate beta-lyase / glutamine---phenylpyruvate transaminase: 117605209.
* L-Selenocystathionine => Selenohomocysteine. L-Selenocystathionine + H2O <=> Selenohomocysteine + Ammonia + Pyruvate (R04941, EC 4.4.1.13). Catalysed by kynurenine---oxoglutarate transaminase / cysteine-S-conjugate beta-lyase / glutamine---phenylpyruvate transaminase: 117605209.
* L-Selenomethionine => Methaneselenol. L-Selenomethionine + H2O <=> Methaneselenol + Ammonia + 2-Oxobutanoate (R04770, EC 4.4.1.1). Catalysed by cystathionine gamma-lyase: 117605730.
* L-Selenomethionine => Selenomethionyl-tRNA(Met). ATP + L-Selenomethionine + tRNA(Met) <=> AMP + Diphosphate + Selenomethionyl-tRNA(Met) (R04773, EC 6.1.1.10). Catalysed by methionyl-tRNA synthetase: 117610412, 117611873.
* Selenite => Hydrogen selenide. Hydrogen selenide + 3 NADP+ + 3 H2O <=> Selenite + 3 NADPH + 5 H+ (R03596, EC 1.8.1.9). Catalysed by thioredoxin reductase (NADPH): 117608187.
* Methylselenic acid => Methaneselenol. 2 NADPH + 2 H+ + Methylselenic acid <=> 2 NADP+ + 2 H2O + Methaneselenol (R09372, EC 1.8.1.9). Catalysed by thioredoxin reductase (NADPH): 117608187.
